L-homocysteine biosynthesis in Nocardia cerradoensis

Class: Amino-acid biosynthesis. Proteins placed by automatic annotation (unreviewed entries).

Sub-pathway: L-homocysteine from S-adenosyl-L-homocysteine
Step 1 of 1: adenosylhomocysteinase (EC 3.13.2.1). Genes: ahcY (B7C42_06802, A0A231GWS2)
  S-adenosyl-L-homocysteine + H2O = L-homocysteine + adenosine [RHEA:21708]
